Methionine biosynthesis in Histophilus somni 2336

Genome GCF_000019405.1 (Gammaproteobacteria); 5 of 10 orthologous groups present.

- ThrA, Homoserine dehydrogenase (COG0460; EC 1.1.1.3): HSM_RS01785 (WP_012341208.1, 816 aa)
  (1) L-homoserine + NAD(+) = L-aspartate 4-semialdehyde + NADH + H(+). (2) L-homoserine + NADP(+) = L-aspartate 4-semialdehyde + NADPH + H(+)
- MetC, Cystathionine gamma-synthase (COG0626; EC 2.5.1.48): HSM_RS01435 (WP_012341145.1, 369 aa), HSM_RS03975 (WP_041605035.1, 396 aa)
  O-succinyl-L-homoserine + L-cysteine = L,L-cystathionine + succinate + H(+)
- MET2, Homoserine O-acetyltransferase (COG2021; EC 2.3.1.31): HSM_RS08035 (WP_012340701.1, 357 aa)
  L-homoserine + acetyl-CoA = O-acetyl-L-homoserine + CoA
- MetE, Methionine synthase II (cobalamin-independent) (COG0620; EC 2.1.1.14): HSM_RS04405 (WP_012341662.1, 343 aa), HSM_RS06690 (WP_012340450.1, 757 aa)
  5-methyltetrahydropteroyltri-L-glutamate + L-homocysteine = tetrahydropteroyltri-L-glutamate + L-methionine
- MetK, S-adenosylmethionine synthetase (COG0192; EC 2.5.1.6): HSM_RS01975 (WP_011609769.1, 384 aa)
  L-methionine + ATP + H2O = S-adenosyl-L-methionine + phosphate + diphosphate
Not found in this genome: MetA (COG1897), MET17 (COG2873), MetH1 (COG0646), MetH2 (COG1410), MetK2 (COG1812)
